Gut microbiome atlas model msp_0863: Butanoate metabolism
Organism: unclassified Lachnospiraceae (metagenomic species pangenome msp_0863)
8 reactions.
The model file names no subsystems; reactions are grouped by the subsystem or pathway that their identifiers have in BiGG, VMH, KEGG or MetaCyc, so a group may be only a fragment of its pathway.

1. butyraldehyde:NAD+ oxidoreductase (CoA-acetylating), EC 1.2.1.10, 1.2.1.57
   NAD + CoA + Butanal -> NADH + H+ + Butyryl-CoA  (cytosol)

2. 4-Hydroxybutanoate:NAD+ oxidoreductase, EC 1.1.1.61
   NADH + H+ + 4-Oxobutanoate -> NAD + 4-Hydroxybutanoate  (cytosol)

3. acetyl-CoA: 4-hydroxybutanoate CoA transferase, EC 2.8.3.-
   Acetyl-CoA + 4-Hydroxybutanoate <-> Acetate + 4-Hydroxybutyryl-CoA  (cytosol)

4. 4-hydroxybutyryl-CoA dehydratase, EC 4.2.1.120
   4-Hydroxybutyryl-CoA <-> H2O + 3-Butenoyl-CoA  (cytosol)

5. Vinylacetyl-CoA delta3-delta2-isomerase, EC 5.3.3.3
   3-Butenoyl-CoA <-> Crotonyl-CoA  (cytosol)

6. Acetoin:NAD+ oxidoreductase, EC 1.1.1.5, 1.1.1.4
   NADH + H+ + DTYL -> NAD + ACTN  (cytosol)

7. (S,S)-Butane-2,3-diol:NAD+ oxidoreductase, EC 1.1.1.76
   NADH + H+ + ACTN -> NAD + (S,S)-2,3-Butanediol  (cytosol)

8. (R,R)-Butane-2,3-diol:NAD+ oxidoreductase, EC 1.1.1.4
   NAD + BDOH <-> NADH + H+ + ACTN  (cytosol)